D-ribose degradation in Devosia soli

Class: Carbohydrate metabolism. Proteins placed by automatic annotation (unreviewed entries).

Sub-pathway: D-ribose 5-phosphate from beta-D-ribopyranose
Step 2 of 2: ribokinase (EC 2.7.1.15). Genes: rbsK (VW35_14475, A0A0F5L6L8)
  D-ribose + ATP = D-ribose 5-phosphate + ADP + H(+) [RHEA:13697]
